Lipoprotein biosynthesis (signal peptide cleavage) in Heliorestis acidaminivorans

Class: Protein modification. Proteins placed by automatic annotation (unreviewed entries).

Other members. Genes: lspA (F9B85_02075, A0A6I0F134)
